Heme biosynthesis in Hahella chejuensis KCTC 2396

Genome GCF_000012985.1 (Gammaproteobacteria); 14 of 14 orthologous groups present.

- GlnS, Glutamyl-tRNA synthetase (COG0008; EC 6.1.1.17): HCH_RS09580 (WP_011396011.1, 501 aa), HCH_RS09790 (WP_011396053.1, 562 aa), HCH_RS28210 (WP_011399960.1, 301 aa)
- HemA, Glutamyl-tRNA reductase (COG0373; EC 1.2.1.70): HCH_RS07840 (WP_011395650.1, 424 aa)
- HemL, Glutamate-1-semialdehyde aminotransferase (COG0001; EC 5.4.3.8): HCH_RS21680 (WP_011398590.1, 438 aa), HCH_RS28165 (WP_011399951.1, 426 aa), HCH_RS29625 (WP_011400257.1, 427 aa)
- HemB, Delta-aminolevulinic acid dehydratase (porphobilinogen synthase) (COG0113; EC 4.2.1.24): HCH_RS02960 (WP_041598389.1, 326 aa), HCH_RS04540 (WP_011394964.1, 335 aa)
- HemC, Porphobilinogen deaminase (COG0181; EC 2.5.1.61): HCH_RS01325 (WP_011394281.1, 311 aa)
- HemD, Uroporphyrinogen-III synthase (COG1587; EC 4.2.1.75): HCH_RS01320 (WP_011394280.1, 260 aa)
- HemE, Uroporphyrinogen-III decarboxylase (COG0407; EC 4.1.1.37): HCH_RS26820 (WP_011399672.1, 356 aa)
- HemF, Coproporphyrinogen III oxidase, oxygen-dependent (COG0408; EC 1.3.3.3): HCH_RS00160 (WP_011394034.1, 301 aa)
- HemN, Coproporphyrinogen III oxidase, SAM-dependent (COG0635; EC 1.3.98.3): HCH_RS07775 (WP_011395638.1, 338 aa), HCH_RS10340 (WP_011396161.1, 458 aa), HCH_RS28700 (WP_011400062.1, 388 aa)
- FldA, Protoporphyrinogen IX dehydrogenase (menaquionone) (COG0716; EC 1.3.5.3): HCH_RS03550 (WP_011394757.1, 149 aa)
- HemY, Protoporphyrinogen IX oxidase (COG1232; EC 1.3.3.4): HCH_RS27100 (WP_011399732.1, 565 aa)
- HemJ, Protoporphyrinogen oxidase HemJ (COG1981; EC 1.3.99.-): HCH_RS28160 (WP_011399950.1, 140 aa)
- HemH, Protoheme ferro-lyase (ferrochelatase) (COG0276; EC 4.99.1.1): HCH_RS02940 (WP_041598388.1, 333 aa)
- CysG2, Siroheme synthase (precorrin-2 oxidase/ferrochelatase domain) (COG1648; EC 1.3.1.76): HCH_RS11110 (WP_011396326.1, 469 aa)
